# Rnf39
Organism: Mus musculus (translated from human by orthology)
Evidence: text mining, prediction, high-throughput screens or automatic expansion of pathway diagrams; not curated as such by hand
Identifier: A2RT81

Text-mined or predicted regulation:
- Transcription factors without a cited paper, each regulates transcription of Rnf39: Cebpa, Ctcf, Egr1 [PAZAR, DoRothEA confidence D]